One subsystem of AGORA2 Streptococcus pneumoniae 70585, a genome-scale metabolic model of Streptococcus pneumoniae 70585, version 2.01: 175 reactions and 5 genes.

1. 1-hydroxy S-ibuprofen beta-glucuronidase
   1-hydroxy S-ibuprofen-glucuronide + Water -> 1-hydroxy S-ibuprofen + D-glucuronate + proton  (cytosol)
   Genes: 488221.3.2270_56.peg

2. 1-OH-midazolam-glucuronide beta-glucuronidase
   1-OH-midazolam-glucuronide + Water -> 1-OH-midazolam + D-glucuronate  (cytosol)
   Genes: 488221.3.2270_56.peg

3. 2-hydroxy-atorvastatin-acyl-glucuronide beta-glucuronidase
   2-hydroxy-atorvastatin-acyl-glucuronide + Water -> 2-hydroxy-atorvastatin-acid / ortho-hydroxy-atorvastatin acid + D-glucuronate + proton  (cytosol)
   Genes: 488221.3.2270_56.peg

4. 2-hydroxy-atorvastatin-lactone-glucuronide beta-glucuronidase
   2-hydroxy-atorvastatin-lactone-glucuronide + Water -> 2-hydroxy-atorvastatin-lactone / ortho-hydroxy-atorvastatin lactone + D-glucuronate  (cytosol)
   Genes: 488221.3.2270_56.peg

5. 2-hydroxy-S-ibuprofen beta-glucuronidase
   2-hydroxy S-ibuprofen-glucuronide + Water -> 2-hydroxy-S-ibuprofen + D-glucuronate + proton  (cytosol)
   Genes: 488221.3.2270_56.peg

6. 2-Hydroxy Carbamazepine Glucuronide beta-glucuronidase
   2-Hydroxy Carbamazepine Glucuronide + Water -> 2-Hydroxycarbamazepine + D-glucuronate  (cytosol)
   Genes: 488221.3.2270_56.peg

7. 2-Hydroxymetronidazole Glucuronide beta-glucuronidase
   2-Hydroxymetronidazole Glucuronide + Water -> 2-Hydroxymetronidazole + D-glucuronate  (cytosol)
   Genes: 488221.3.2270_56.peg

8. 3-hydroxy S-ibuprofen beta-glucuronidase
   3-hydroxy S-ibuprofen-glucuronide + Water -> 3-hydroxy S-ibuprofen + D-glucuronate + proton  (cytosol)
   Genes: 488221.3.2270_56.peg

9. 3-Hydroxy Carbamazepine Glucuronide beta-glucuronidase
   3-Hydroxy Carbamazepine Glucuronide + Water -> 3-Hydroxycarbamazepine + D-glucuronate  (cytosol)
   Genes: 488221.3.2270_56.peg

10. 3-Hydroxydesloratadine Glucuronide beta-glucuronidase
   3-Hydroxydesloratadine Glucuronide + Water -> 3-Hydroxydesloratadine + D-glucuronate  (cytosol)
   Genes: 488221.3.2270_56.peg

11. 3-Hydroxy N-Desethylamiodarone Glucuronide (3-Hydroxy_MDEA_Glc) (M15) beta-glucuronidase
   3-Hydroxy N-Desethylamiodarone Glucuronide (3-Hydroxy_MDEA_Glc) (M15) + Water -> 3-Hydroxy N-Desethylamiodarone (3-Hydroxy_MDEA) (M8) + D-glucuronate  (cytosol)
   Genes: 488221.3.2270_56.peg

12. 3-Hydroxymorphinan O-Glucuronide beta-glucuronidase
   3-Hydroxymorphinan O-Glucuronide + Water -> 3-Hydroxymorphinan + D-glucuronate  (cytosol)
   Genes: 488221.3.2270_56.peg

13. 4-Dehydroxytempol 1-O-Glucuronide beta-glucuronidase
   4-Dehydroxytempol 1-O-Glucuronide + Water -> 4-Dehydroxytempol + D-glucuronate + proton  (cytosol)
   Genes: 488221.3.2270_56.peg

14. 4-OH-midazolam-glucuronide beta-glucuronidase
   4-OH-midazolam-glucuronide + Water -> 4-OH-midazolam + D-glucuronate  (cytosol)
   Genes: 488221.3.2270_56.peg

15. 4-Hydroxydiclofenac Glucuronide beta-glucuronidase
   4-Hydroxydiclofenac Glucuronide + Water -> 4-Hydroxydiclofenac + D-glucuronate + proton  (cytosol)
   Genes: 488221.3.2270_56.peg

16. 4-Hydroxybenzyl Ketoprofen Glucuronide beta-glucuronidase
   4-Hydroxybenzyl Ketoprofen Glucuronide + Water -> 4-Hydroxybenzyl Ketoprofen + D-glucuronate + proton  (cytosol)
   Genes: 488221.3.2270_56.peg

17. 4-Hydroxy Levamisole Glucuronide beta-glucuronidase
   4-Hydroxy Levamisole Glucuronide + Water -> 4-Hydroxy Levamisole (M1) + D-glucuronate  (cytosol)
   Genes: 488221.3.2270_56.peg

18. 4-Hydroxymethamphetamine Glucuronide beta-glucuronidase
   4-Hydroxymethamphetamine Glucuronide + Water -> 4-Hydroxymethamphetamine + D-glucuronate + proton  (cytosol)
   Genes: 488221.3.2270_56.peg

19. 4-Hydroxypropranolol Glucuronide beta-glucuronidase
   4-Hydroxypropranolol Glucuronide + Water -> 4-Hydroxypropanolol + D-glucuronate  (cytosol)
   Genes: 488221.3.2270_56.peg

20. 4-Hydroxy Triazolam Glucuronide beta-glucuronidase
   4-Hydroxy Triazolam Glucuronide + Water -> 4-Hydroxytriazolam + D-glucuronate  (cytosol)
   Genes: 488221.3.2270_56.peg

21. 4-Hydroxyvoriconazole Glucuronide beta-glucuronidase
   4-Hydroxyvoriconazole Glucuronide + Water -> 4-Hydroxyvoriconazole + D-glucuronate + proton  (cytosol)
   Genes: 488221.3.2270_56.peg

22. 5-hydroxy-fluvastatin-glucuronide beta-glucuronidase
   5-hydroxy-fluvastatin-glucuronide + Water -> 5-hydroxy-fluvastatin + D-glucuronate  (cytosol)
   Genes: 488221.3.2270_56.peg

23. 5-Hydroxy-Sulfapyridine-O-Glucuronide beta-glucuronidase
   5-Hydroxy-Sulfapyridine-O-Glucuronide + Water -> 5-Hydroxy-Sulfapyridine + D-glucuronate + proton  (cytosol)
   Genes: 488221.3.2270_56.peg

24. 6-beta-OH-gliclazide-glucuronide beta-glucuronidase
   6-beta-OH-gliclazide-glucuronide + Water -> 6-beta-OH-gliclazide + D-glucuronate  (cytosol)
   Genes: 488221.3.2270_56.peg

25. 6-hydroxy-fluvastatin-glucuronide beta-glucuronidase
   6-hydroxy-fluvastatin-glucuronide + Water -> 6-hydroxy-fluvastatin + D-glucuronate  (cytosol)
   Genes: 488221.3.2270_56.peg

26. 7-beta-OH-gliclazide beta-glucuronidase
   7-beta-OH-gliclazide-glucuronide + Water -> 7-beta-OH-gliclazide + D-glucuronate  (cytosol)
   Genes: 488221.3.2270_56.peg

27. 7-hydroxy-Efavirenz Glucuronide beta-glucuronidase
   7-hydroxy-Efavirenz Glucuronide + Water -> 7-hydroxy-Efavirenz + D-glucuronate + proton  (cytosol)
   Genes: 488221.3.2270_56.peg

28. 8 14-Dihydroxyefavirenz Glucuronide beta-glucuronidase
   8,14-Dihydroxyefavirenz Glucuronide + Water -> 8,14-Dihydroxyefavirenz + D-glucuronate + proton  (cytosol)
   Genes: 488221.3.2270_56.peg

29. 8-hydroxy-Efavirenz Glucuronide beta-glucuronidase
   8-hydroxy-Efavirenz Glucuronide + Water -> 8-hydroxy-Efavirenz + D-glucuronate + proton  (cytosol)
   Genes: 488221.3.2270_56.peg

30. Acetaminophen glucuronide beta-glucuronidase
   Acetaminophen glucuronide + Water -> acetaminophen/ paracetamol + D-glucuronate  (cytosol)
   Genes: 488221.3.2270_56.peg

31. Acetaminophen Glucuronide beta-glucuronidase
   Acetaminophen Glucuronide + Water -> acetaminophen/ paracetamol + D-glucuronate  (cytosol)
   Genes: 488221.3.2270_56.peg

32. Acetyl 4-Aminobenzoylglycine Glucuronide beta-glucuronidase
   Acetyl 4-Aminobenzoylglycine Glucuronide + Water -> Acetyl 4-Aminobenzoylglycine + D-glucuronate  (cytosol)
   Genes: 488221.3.2270_56.peg

33. 4-Hydroxyalprazolam Glucuronide beta-glucuronidase
   4-Hydroxyalprazolam Glucuronide + Water -> 4-Hydroxyalprazolam + D-glucuronate  (cytosol)
   Genes: 488221.3.2270_56.peg

34. Alpha-Hydroxyalprazolam Glucuronide beta-glucuronidase
   Alpha-Hydroxyalprazolam Glucuronide + Water -> Alpha-Hydroxyalprazolam + D-glucuronate  (cytosol)
   Genes: 488221.3.2270_56.peg

35. Desmethylalfentanil Glucuronide (AM14 Glucuronide) beta-glucuronidase
   Desmethylalfentanil Glucuronide (AM14 Glucuronide) + Water -> Desmethylalfentanil (AM14) + D-glucuronate + proton  (cytosol)
   Genes: 488221.3.2270_56.peg

36. AM1c-glucuronide (cyclosporine) beta-glucuronidase
   AM1c-glucuronide (cyclosporine) + Water -> AM1c (cyclosporine) + D-glucuronate  (cytosol)
   Genes: 488221.3.2270_56.peg

37. N-(4-Hydroxyphenyl)Propanamide Glucuronide (AM5 Glucuronide) beta-glucuronidase
   N-(4-Hydroxyphenyl)Propanamide Glucuronide (AM5 Glucuronide) + Water -> N-(4-Hydroxyphenyl)Propanamide (AM5) + D-glucuronate + proton  (cytosol)
   Genes: 488221.3.2270_56.peg

38. Desmethylnoralfentanil Glucuronide (AM6 Glucuronide) beta-glucuronidase
   Desmethylnoralfentanil Glucuronide (AM6 Glucuronide) + Water -> Desmethylnoralfentanil (AM6) + D-glucuronate + proton  (cytosol)
   Genes: 488221.3.2270_56.peg

39. Carboxylamiodarone Glucuronide (M19) beta-glucuronidase
   Carboxylamiodarone Glucuronide (M19) + Water -> Carboxylamiodarone (M12) + D-glucuronate + proton  (cytosol)
   Genes: 488221.3.2270_56.peg

40. Amiodarone Glucuronide (M16) beta-glucuronidase
   Amiodarone Glucuronide (M16) + Water -> Amiodarone + D-glucuronate + proton  (cytosol)
   Genes: 488221.3.2270_56.peg

41. Amantadine M6 Glucuronide beta-glucuronidase
   Amantadine M6 Glucuronide + Water -> Oxidation Product Of M3 M6 + D-glucuronate  (cytosol)
   Genes: 488221.3.2270_56.peg

42. 4-Aminobenzoylglycine Glucuronide beta-glucuronidase
   4-Aminobenzoylglycine Glucuronide + Water -> 4-Aminobenzoylglycine + D-glucuronate  (cytosol)
   Genes: 488221.3.2270_56.peg

43. atorvastatin-acyl-glucuronide / G2 beta-glucuronidase
   atorvastatin-acyl-glucuronide / G2 -> atorvastatin-lactone + D-glucuronate  (cytosol)
   Genes: 488221.3.2270_56.peg

44. atorvastatin-ether-glucuronide -G1 beta-glucuronidase
   atorvastatin-ether-glucuronide -G1 + 2 Water -> atorvastatin-acid + 2 D-glucuronate  (cytosol)
   Genes: 488221.3.2270_56.peg

45. atorvastatin-lactone-ether-glucuronide / G3 beta-glucuronidase
   atorvastatin-lactone-ether-glucuronide / G3 + Water -> atorvastatin-lactone + D-glucuronate  (cytosol)
   Genes: 488221.3.2270_56.peg

46. Bis-(P-Hydroxy-Phenyl)-Pyridyl-2-Methane Glucuronide beta-glucuronidase
   Bis-(P-Hydroxy-Phenyl)-Pyridyl-2-Methane Glucuronide + Water -> (Bis-(P-Hydroxyphenyl)-Pyridyl-2-Methane + D-glucuronate + proton  (cytosol)
   Genes: 488221.3.2270_56.peg

47. BILR M10 beta-glucuronidase
   BILR M10 + Water -> BILR 355 + D-glucuronate + proton  (cytosol)
   Genes: 488221.3.2270_56.peg

48. BILR M12 beta-glucuronidase
   BILR M12 + Water -> BILR M7 + D-glucuronate + proton  (cytosol)
   Genes: 488221.3.2270_56.peg

49. BILR M15 beta-glucuronidase
   BILR M15 + Water -> BILR M14 + D-glucuronate + proton  (cytosol)
   Genes: 488221.3.2270_56.peg

50. BILR M16 beta-glucuronidase
   BILR M16 + Water -> BILR 355 + D-glucuronate + proton  (cytosol)
   Genes: 488221.3.2270_56.peg

51. Bosentan Glucuronide beta-glucuronidase
   Bosentan Glucuronide + Water -> Bosentan + D-glucuronate + proton  (cytosol)
   Genes: 488221.3.2270_56.peg

52. Benzoic Acid Glucuronide beta-glucuronidase
   Benzoic Acid Glucuronide + Water -> benzoate + D-glucuronate + proton  (cytosol)
   Genes: 488221.3.2270_56.peg

53. S-carboxy ibuprofen beta-glucuronidase
   S-carboxy ibuprofen glucuronide + Water -> S-carboxy ibuprofen + D-glucuronate + proton  (cytosol)
   Genes: 488221.3.2270_56.peg

54. Carbamazepine Glucuronide beta-glucuronidase
   Carbamazepine Glucuronide + Water -> Carbamazepine + D-glucuronate  (cytosol)
   Genes: 488221.3.2270_56.peg

55. CD6168 Glucuronide beta-glucuronidase
   CD6168 Glucuronide + Water -> CD6168 + D-glucuronate + 2 proton  (cytosol)
   Genes: 488221.3.2270_56.peg

56. Chloramphenicol 3-Glucuronide beta-glucuronidase
   Chloramphenicol 3-Glucuronide + Water -> Chloramphenicol + D-glucuronate  (cytosol)
   Genes: 488221.3.2270_56.peg

57. Chloramphenicol Microbiota nitroreduction
   Chloramphenicol + proton + Nicotinamide adenine dinucleotide phosphate - reduced <-> Water + Nicotinamide adenine dinucleotide phosphate + Nitrosochloramphenicol  (cytosol)
   Genes: 488221.3.698.peg

58. Carboxycelecoxib Glucuronide beta-glucuronidase
   Carboxycelecoxib Glucuronide + Water -> Carboxycelecoxib + D-glucuronate + proton  (cytosol)
   Genes: 488221.3.2270_56.peg

59. Celecoxib Glucuronide beta-glucuronidase
   Celecoxib Glucuronide + Water -> Celecoxib + D-glucuronate  (cytosol)
   Genes: 488221.3.2270_56.peg

60. Clopidogrel Acyl-Beta-D-Glucuronide beta-glucuronidase
   Clopidogrel Acyl-Beta-D-Glucuronide + Water -> Clopidogrel Carboxylic Acid + D-glucuronate  (cytosol)
   Genes: 488221.3.2270_56.peg

61. cerivastatin-M1-glucuronide beta-glucuronidase
   cerivastatin-M1-glucuronide + Water -> cerivastatin-M1 + D-glucuronate  (cytosol)
   Genes: 488221.3.2270_56.peg

62. cerivastatin-M23-glucuronide beta-glucuronidase
   cerivastatin-M23-glucuronide + Water -> cerivastatin-M23 + D-glucuronate  (cytosol)
   Genes: 488221.3.2270_56.peg

63. Clonazepam Microbiota nitroreduction
   Clonazepam + 3 proton + 3 Nicotinamide adenine dinucleotide phosphate - reduced <-> 7-Aminoclonazepam + 2 Water + 3 Nicotinamide adenine dinucleotide phosphate  (cytosol)
   Genes: 488221.3.698.peg

64. Deaminated Amiodarone Glucuronide (M14) beta-glucuronidase
   Deaminated Amiodarone Glucuronide (M14) + Water -> Deaminated Amiodarone (M5) + D-glucuronate  (cytosol)
   Genes: 488221.3.2270_56.peg

65. Diclofenac Acyl Glucuronide beta-glucuronidase
   Diclofenac Acyl Glucuronide + Water -> Diclofenac + D-glucuronate + proton  (cytosol)
   Genes: 488221.3.2270_56.peg

66. Di-N-Desethylamiodarone Glucuronide Conjugate (DDEA_Glc) beta-glucuronidase
   Di-N-Desethylamiodarone Glucuronide Conjugate (DDEA_Glc) + Water -> Di-N-Desethylamiodarone (DDEA) + D-glucuronate  (cytosol)
   Genes: 488221.3.2270_56.peg

67. Desmethylastemozole Glucuronide beta-glucuronidase
   Desmethylastemozole Glucuronide + Water -> Desmethylastemizole + D-glucuronate  (cytosol)
   Genes: 488221.3.2270_56.peg

68. Cytidine Deaminase (Gemcitabine)
   Gemcitabine + Water + proton -> 2,2-Difluorodeoxyuridine + Ammonium  (cytosol)
   Genes: 488221.3.1418.peg or 488221.3.912.peg

69. Digoxin 16-Glucuronide beta-glucuronidase
   Digoxin 16-Glucuronide + Water -> Digoxin + D-glucuronate + proton  (cytosol)
   Genes: 488221.3.2270_56.peg

70. Deleobuvir Glucuronide beta-glucuronidase
   Deleobuvir Glucuronide + Water -> Deleobuvir + D-glucuronate + 2 proton  (cytosol)
   Genes: 488221.3.2270_56.peg

71. Donepezil Metabolite M11 beta-glucuronidase
   Donepezil Metabolite M11 + Water -> 6-O-Desmethyldonepezil + D-glucuronate  (cytosol)
   Genes: 488221.3.2270_56.peg

72. Donepezil Metabolite M12 beta-glucuronidase
   Donepezil Metabolite M12 + Water -> 5-O-Desmethyl Donepezil + D-glucuronate  (cytosol)
   Genes: 488221.3.2270_56.peg

73. Donepezil Metabolite M13 beta-glucuronidase
   Donepezil Metabolite M13 + Water -> Donepezil Metabolite M9 + D-glucuronate  (cytosol)
   Genes: 488221.3.2270_56.peg

74. Donepezil Metabolite M14 beta-glucuronidase
   Donepezil Metabolite M14 + Water -> Donepezil Metabolite M9 + D-glucuronate  (cytosol)
   Genes: 488221.3.2270_56.peg

75. Etravarine Dihydroxylated Glucuronide beta-glucuronidase
   Etravarine Dihydroxylated Glucuronide + Water -> Etravarine Dihydroxylated (M4, M5, M6) + D-glucuronate + proton  (cytosol)
   Genes: 488221.3.2270_56.peg

76. Dihydroxyvoriconazole Glucuronide beta-glucuronidase
   Dihydroxyvoriconazole Glucuronide + Water -> Dihydroxyvoriconazole + D-glucuronate + proton  (cytosol)
   Genes: 488221.3.2270_56.peg

77. Dextrorphan O-Glucuronide beta-glucuronidase
   Dextrorphan O-Glucuronide + Water -> Dextrorphan + D-glucuronate + proton  (cytosol)
   Genes: 488221.3.2270_56.peg

78. Efavirenz Glucuronide beta-glucuronidase
   Efavirenz Glucuronide + Water -> Efavirenz + D-glucuronate + proton  (cytosol)
   Genes: 488221.3.2270_56.peg

79. Eltrombopag Glucuronide (M2) beta-glucuronidase
   Eltrombopag Glucuronide (M2) + Water -> Eltrombopag + D-glucuronate + proton  (cytosol)
   Genes: 488221.3.2270_56.peg

80. Eltrombopag M4 (Glucuronide Conjugate) beta-glucuronidase
   Eltrombopag M4 (Glucuronide Conjugate) + Water -> D-glucuronate + proton + Sb_Y (Intermediate Of M4)  (cytosol)
   Genes: 488221.3.2270_56.peg

81. Estradiol-17-glucuronide beta-glucuronidase
   17beta-estradiol 3-glucosiduronic acid + Water -> Estradiol c + D-glucuronate + proton  (cytosol)
   Genes: 488221.3.2270_56.peg

82. Estriol-16-glucuronide beta-glucuronidase
   16-Glucuronide-estriol + Water -> Estriol c + D-glucuronate + proton  (cytosol)
   Genes: 488221.3.2270_56.peg

83. Estrone-3-glucuronide beta-glucuronidase
   estrone 3-glucosiduronic acid + Water -> Estrone cytosol + D-glucuronate + proton  (cytosol)
   Genes: 488221.3.2270_56.peg

84. Ezetimibe Glucuronide beta-glucuronidase
   Ezetimibe Glucuronide + Water -> Ezetimibe + D-glucuronate  (cytosol)
   Genes: 488221.3.2270_56.peg

85. fluvstatin-glucuronide beta-glucuronidase
   fluvstatin-glucuronide + Water -> fluvastatin + D-glucuronate  (cytosol)
   Genes: 488221.3.2270_56.peg

86. des-isopropyl-dihydro-fluvastatin-tetranor-glucuronide beta-glucuronidase
   des-isopropyl-dihydro-fluvastatin-tetranor-glucuronide + Water -> des-isopropyl-dihydro-fluvastatin-tetranor + D-glucuronate  (cytosol)
   Genes: 488221.3.2270_56.peg

87. B-Galactosidase (Lactulose), Extracellular
   Water + Lactulose -> D-Fructose + D-Galactose  (extracellular space)
   Genes: 488221.3.726_8.peg

88. Galantamine Glucuronide beta-glucuronidase
   Galantamine Glucuronide + Water -> D-glucuronate + Galantamine  (cytosol)
   Genes: 488221.3.2270_56.peg

89. Gemfibrozil 1-O-Beta-Glucuronide beta-glucuronidase
   Gemfibrozil 1-O-Beta-Glucuronide + Water -> D-glucuronate + Gemfibrozil + proton  (cytosol)
   Genes: 488221.3.2270_56.peg

90. M3 Glucuronide beta-glucuronidase
   M3 Glucuronide + Water -> D-glucuronate + Gemfibrozil M3 (Benzoic Acid Metabolite) + proton  (cytosol)
   Genes: 488221.3.2270_56.peg

91. M2 Glucuronide beta-glucuronidase
   M2 Glucuronide + Water -> D-glucuronate + Gemfibrozil M2 (Benzyl Alcohol Metabolite) + proton  (cytosol)
   Genes: 488221.3.2270_56.peg

92. M1 Glucuronide beta-glucuronidase
   M1 Glucuronide + Water -> D-glucuronate + Gemfibrozil M1 (4-Ring Hydroxylated Metabolite) + proton  (cytosol)
   Genes: 488221.3.2270_56.peg

93. glucuronide-thiomethyl-acetaminophen conjugate beta-glucuronidase
   glucuronide-thiomethyl-acetaminophen conjugate + Water -> D-glucuronate + thiomethyl-conjugate-acetaminophen  (cytosol)
   Genes: 488221.3.2270_56.peg

94. Hesperetin 3 7-Diglucuronide beta-glucuronidase
   Water + Hesperetin 3,7-Diglucuronide -> D-glucuronate + Hesperetin 7-O-Glucuronide (Aglycone Of Hesperidin)  (cytosol)
   Genes: 488221.3.2270_56.peg

95. Hesperetin 7-O-Glucuronide (Aglycone Of Hesperidin) beta-glucuronidase
   Water + Hesperetin 7-O-Glucuronide (Aglycone Of Hesperidin) -> D-glucuronate + Hesperetin  (cytosol)
   Genes: 488221.3.2270_56.peg

96. Hesperetin 3 7-Diglucuronide beta-glucuronidase
   Water + Hesperetin 3,7-Diglucuronide -> D-glucuronate + Hesperetin 3-O-Glucuronide (Aglycone Of Hesperidin)  (cytosol)
   Genes: 488221.3.2270_56.peg

97. Hesperetin 3-O-Glucuronide (Aglycone Of Hesperidin) beta-glucuronidase
   Water + Hesperetin 3-O-Glucuronide (Aglycone Of Hesperidin) -> D-glucuronate + Hesperetin  (cytosol)
   Genes: 488221.3.2270_56.peg

98. Hesperetin 3-O-Glucuronide 7-Sulfate beta-glucuronidase
   Water + Hesperetin 3-O-Glucuronide 7-Sulfate -> D-glucuronate + proton + Hesperetin 7-O-Sulfate  (cytosol)
   Genes: 488221.3.2270_56.peg

99. Hesperetin 7-O-Glucuronide 3-Sulfate beta-glucuronidase
   Water + Hesperetin 7-O-Glucuronide 3-Sulfate -> D-glucuronate + proton + Hesperetin 3-O-Sulfate  (cytosol)
   Genes: 488221.3.2270_56.peg

100. ibuprofen acyl glucuronide beta-glucuronidase
   Water + ibuprofen acyl glucuronide -> D-glucuronate + proton + ibuprofen-S  (cytosol)
   Genes: 488221.3.2270_56.peg

101. Indomethacin Glucuronide beta-glucuronidase
   Water + Indomethacin Glucuronide -> D-glucuronate + proton + Indomethacin  (cytosol)
   Genes: 488221.3.2270_56.peg

102. Indanyl Glucuronide M1 beta-glucuronidase
   Water + Indanyl Glucuronide M1 -> D-glucuronate + proton + Indinavir  (cytosol)
   Genes: 488221.3.2270_56.peg

103. Isosorbide 5-Mononitrate 2-Beta-D-Glucuronide beta-glucuronidase
   Water + Isosorbide 5-Mononitrate 2-Beta-D-Glucuronide -> D-glucuronate + Isosorbide 5-Mononitrate  (cytosol)
   Genes: 488221.3.2270_56.peg

104. Ketoprofen Glucuronide beta-glucuronidase
   Water + Ketoprofen Glucuronide -> D-glucuronate + proton + Ketoprofen (2-(3-Benzoylphenyl)Propionic Acid)  (cytosol)
   Genes: 488221.3.2270_56.peg

105. Losartan-N1-glucuronide beta-glucuronidase
   Water + Losartan-N1-glucuronide -> D-glucuronate + proton + Losartan  (cytosol)
   Genes: 488221.3.2270_56.peg

106. Losartan-M4 (glucuronide derivative) beta-glucuronidase
   Water + Losartan-M4 (glucuronide derivative) -> D-glucuronate + proton + Losartan-E3174/ losartan-M6  (cytosol)
   Genes: 488221.3.2270_56.peg

107. Losartan-N2-glucuronide / Losartan-M7 beta-glucuronidase
   Water + Losartan-N2-glucuronide / Losartan-M7 -> D-glucuronate + proton + Losartan  (cytosol)
   Genes: 488221.3.2270_56.peg

108. Midazolam-glucuronide beta-glucuronidase
   Water + Midazolam-Glucuronide -> D-glucuronate + proton + Midazolam  (cytosol)
   Genes: 488221.3.2270_56.peg

109. Midazolam Glucuronide beta-glucuronidase
   Water + Midazolam Glucuronide -> D-glucuronate + Midazolam  (cytosol)
   Genes: 488221.3.2270_56.peg

110. Misonidazole Glucuronide beta-glucuronidase
   Water + Misonidazole Glucuronide -> D-glucuronate + Misonidazole  (cytosol)
   Genes: 488221.3.2270_56.peg

111. Morphine 3-Glucuronide beta-glucuronidase
   Water + Morphine 3-Glucuronide -> D-glucuronate + proton + Morphine  (cytosol)
   Genes: 488221.3.2270_56.peg

112. Morphine 6-Glucuronide beta-glucuronidase
   Water + Morphine 6-Glucuronide -> D-glucuronate + proton + Morphine  (cytosol)
   Genes: 488221.3.2270_56.peg

113. Metronidazole Beta-D-Glucuronide beta-glucuronidase
   Water + Metronidazole Beta-D-Glucuronide -> D-glucuronate + Metronidazole  (cytosol)
   Genes: 488221.3.2270_56.peg

114. Nisoldipine (M5) Glucuronide beta-glucuronidase
   Water + Nisoldipine (M5) Glucuronide -> D-glucuronate + proton + Nisoldipine (M5)  (cytosol)
   Genes: 488221.3.2270_56.peg

115. Norverapamil Glucuronide beta-glucuronidase
   Water + proton + Norverapamil Glucuronide -> D-glucuronate + Norverapamil  (cytosol)
   Genes: 488221.3.2270_56.peg

116. Nitrazepam Microbiota nitroreduction
   3 proton + 3 Nicotinamide adenine dinucleotide phosphate - reduced + Nitrazepam, Benzalin, Neozepam <-> 7-Amino Nitrozepam + 2 Water + 3 Nicotinamide adenine dinucleotide phosphate  (cytosol)
   Genes: 488221.3.698.peg

117. N-Hydroxylated Phenacetin Glucuronide beta-glucuronidase
   N-Hydroxylated Phenacetin Glucuronide + Water -> N-Hydroxylated Phenacetin + D-glucuronate  (cytosol)
   Genes: 488221.3.2270_56.peg

118. O-Desmethylepigalantamine Glucuronide beta-glucuronidase
   Water + O-Desmethylepigalantamine Glucuronide -> D-glucuronate + O-Desmethylepigalantamine  (cytosol)
   Genes: 488221.3.2270_56.peg

119. O-Desmethylgalantamine Glucuronide beta-glucuronidase
   Water + O-Desmethylgalantamine Glucuronide -> D-glucuronate + O-Desmethylgalantamine  (cytosol)
   Genes: 488221.3.2270_56.peg

120. Etravarine Monohydroxylated Glucuronide (M7) beta-glucuronidase
   Water + Etravarine Monohydroxylated Glucuronide (M7) -> D-glucuronate + proton + Etravarine Monohydroxylated (M1, M2, M3)  (cytosol)
   Genes: 488221.3.2270_56.peg

121. Phenobarbital O-Glucuronide beta-glucuronidase
   Water + Phenobarbital O-Glucuronide -> D-glucuronate + P-Hydroxyphenobarbital  (cytosol)
   Genes: 488221.3.2270_56.peg

122. 3-(3-Hydroxyphenyl)Propionate Glucuronide beta-glucuronidase
   Water + 3-(3-Hydroxyphenyl)Propionate Glucuronide -> D-glucuronate + p-hydroxyphenylpropionic acid  (cytosol)
   Genes: 488221.3.2270_56.peg

123. Phenacetin Glucuronide beta-glucuronidase
   Water + Phenacetin Glucuronide -> N-Hydroxylated Phenacetin + D-glucuronate  (cytosol)
   Genes: 488221.3.2270_56.peg

124. Probenecid Acyl Beta-D-Glucuronide beta-glucuronidase
   Water + Probenecid Acyl Beta-D-Glucuronide -> D-glucuronate + proton + Probenecid  (cytosol)
   Genes: 488221.3.2270_56.peg

125. Prontosil Glucuronide beta-glucuronidase
   Water + Prontosil Glucuronide -> D-glucuronate + Prontosil  (cytosol)
   Genes: 488221.3.2270_56.peg

126. Propranolol Glucuronide beta-glucuronidase
   Water + Propranolol Glucuronide -> D-glucuronate + Propranolol  (cytosol)
   Genes: 488221.3.2270_56.peg

127. Paroxetine Mii Glucuronide beta-glucuronidase
   Water + Paroxetine Mii Glucuronide -> D-glucuronate + proton + Paroxetine Mii  (cytosol)
   Genes: 488221.3.2270_56.peg

128. Paroxetine Mi Glucuronide beta-glucuronidase
   Water + Paroxetine Mi Glucuronide -> D-glucuronate + proton + Paroxetine Mi  (cytosol)
   Genes: 488221.3.2270_56.peg

129. pitavastatin-glucuronide beta-glucuronidase
   2 Water + pitavastatin-glucuronide -> 2 D-glucuronate + 2 proton + pitavastatin  (cytosol)
   Genes: 488221.3.2270_56.peg

130. pravastatin glucuronide beta-glucuronidase
   Water + pravastatin glucuronide -> D-glucuronate + pravastatin  (cytosol)
   Genes: 488221.3.2270_56.peg

131. Lactam N-Glucuronide Of R406 beta-glucuronidase
   Water + Lactam N-Glucuronide Of R406 -> D-glucuronate + proton + R406  (cytosol)
   Genes: 488221.3.2270_56.peg

132. Glucuronide R529 beta-glucuronidase
   Water + Glucuronide R529 -> D-glucuronate + proton + R529  (cytosol)
   Genes: 488221.3.2270_56.peg

133. Regorafenib-glucuronide beta-glucuronidase
   Water + regorafenib-N-ß-glucuronide -> D-glucuronate + proton + Regorafenib  (cytosol)
   Genes: 488221.3.2270_56.peg

134. Repaglinide Acyl-Beta-D-Glucuronide beta-glucuronidase
   Water + Repaglinide Acyl-Beta-D-Glucuronide -> D-glucuronate + proton + Repaglinide  (cytosol)
   Genes: 488221.3.2270_56.peg

135. SKF 104557 Carbamyl Glucuronide beta-glucuronidase
   Water + SKF 104557 Carbamyl Glucuronide -> Carbon dioxide + D-glucuronate + proton + SKF 104557 (N-Despropyl Ropinirole)  (cytosol)
   Genes: 488221.3.2270_56.peg

136. SKF 96990 Glucuronide beta-glucuronidase
   Water + SKF 96990 Glucuronide -> D-glucuronate + SKF 96990  (cytosol)
   Genes: 488221.3.2270_56.peg

137. SKF 89124 Glucuronide beta-glucuronidase
   Water + SKF 89124 Glucuronide -> D-glucuronate + Hydroxy Ropinirole  (cytosol)
   Genes: 488221.3.2270_56.peg

138. rosuvastatin-glucuronide beta-glucuronidase
   2 Water + rosuvastatin-glucuronide -> 2 D-glucuronate + 2 proton + rosuvastatin  (cytosol)
   Genes: 488221.3.2270_56.peg

139. R-6-Hydroxywarfarin Glucuronate beta-glucuronidase
   R-6-Hydroxywarfarin Glucuronate + Water -> R-6-Hydroxywarfarin + D-glucuronate + 2 proton  (cytosol)
   Genes: 488221.3.2270_56.peg

140. R-7-Hydroxy Warfarin Glucuronate beta-glucuronidase
   R-7-Hydroxy Warfarin Glucuronate + Water -> R-7-Hydroxywarfarin + D-glucuronate + 2 proton  (cytosol)
   Genes: 488221.3.2270_56.peg

141. R-8-Hydroxywarfarin Glucuronate beta-glucuronidase
   R-8-Hydroxywarfarin Glucuronate + Water -> R-8-Hydroxywarfarin + D-glucuronate + 2 proton  (cytosol)
   Genes: 488221.3.2270_56.peg

142. SCH 488128 beta-glucuronidase
   Water + SCH 488128 -> Ezetimibe + D-glucuronate  (cytosol)
   Genes: 488221.3.2270_56.peg

143. SCH 57871 Glucuronide beta-glucuronidase
   Water + SCH 57871 Glucuronide -> D-glucuronate + SCH 57871  (cytosol)
   Genes: 488221.3.2270_56.peg

144. Nw 1689 Acyl Glucuronide beta-glucuronidase
   Water + Nw 1689 Acyl Glucuronide -> D-glucuronate + proton + Nw 1689 (N-Dealkylated Safinamide)  (cytosol)
   Genes: 488221.3.2270_56.peg

145. Sulfathiazole Glucuronide beta-glucuronidase
   Water + Sulfathiazole Glucuronide -> D-glucuronate + Sulfathiazole  (cytosol)
   Genes: 488221.3.2270_56.peg

146. simvastatin-acyl-glucuronide beta-glucuronidase
   Water + simvastatin-acyl-glucuronide -> D-glucuronate + proton + simvastatin dihydroxy acid form  (cytosol)
   Genes: 488221.3.2270_56.peg

147. 2-Sulfamoylacetylphenol Glucuronide beta-glucuronidase
   Water + 2-Sulfamoylacetylphenol Glucuronide -> D-glucuronate + proton + 2-Sulfamoylacetylphenol  (cytosol)
   Genes: 488221.3.2270_56.peg

148. SN38 glucuronide beta-glucuronidase
   Water + SN38 glucuronide -> D-glucuronate + proton + SN-38  (cytosol)
   Genes: 488221.3.2270_56.peg

149. Sulfinpyrazone Glucuronide beta-glucuronidase
   Water + Sulfinpyrazone Glucuronide -> D-glucuronate + Sulfinpyrazone  (cytosol)
   Genes: 488221.3.2270_56.peg

150. Sulfinpyrazone Sulfone Glucuronide beta-glucuronidase
   Water + Sulfinpyrazone Sulfone Glucuronide -> D-glucuronate + Sulfinpyrazone Sulfone  (cytosol)
   Genes: 488221.3.2270_56.peg

151. Sitagliptin M3 (Ether Glucuronide Conjugate Of A Hydroxylated Derivative) beta-glucuronidase
   Water + Sitagliptin M3 (Ether Glucuronide Conjugate Of A Hydroxylated Derivative) -> D-glucuronate + Sitagliptin  (cytosol)
   Genes: 488221.3.2270_56.peg

152. Sitagliptin M4 (N-Carbomyl Glucuronide Conjugate) beta-glucuronidase
   Water + proton + Sitagliptin M4 (N-Carbomyl Glucuronide Conjugate) -> Carbon dioxide + D-glucuronate + Sitagliptin  (cytosol)
   Genes: 488221.3.2270_56.peg

153. S-4-Hydroxywarfarin Glucuronate beta-glucuronidase
   S-4-Hydroxywarfarin Glucuronate + Water -> S-4-Hydroxywarfarin + D-glucuronate + 2 proton  (cytosol)
   Genes: 488221.3.2270_56.peg

154. S-6-Hydroxywarfarin Glucuronate beta-glucuronidase
   S-6-Hydroxywarfarin Glucuronate + Water -> S-6-Hydroxywarfarin + D-glucuronate + 2 proton  (cytosol)
   Genes: 488221.3.2270_56.peg

155. N-(2-Methyl-3-Chlorophenyl)-Anthranilic Acid beta-glucuronidase
   Water + N-(2-Methyl-3-Chlorophenyl)-Anthranilic Acid -> D-glucuronate + proton + Tolfenamic Acid  (cytosol)
   Genes: 488221.3.2270_56.peg

156. Troglitazone Glucuronide beta-glucuronidase
   Water + Troglitazone Glucuronide -> D-glucuronate + Troglitazone  (cytosol)
   Genes: 488221.3.2270_56.peg

157. N-(2-Hydroxymethyl-3-Chlorophenyl)-Anthranilic Acid beta-glucuronidase
   Water + N-(2-Hydroxymethyl-3-Chlorophenyl)-Anthranilic Acid -> D-glucuronate + proton + Tolfenamic Acid 2  (cytosol)
   Genes: 488221.3.2270_56.peg

158. N-(2-Hydroxymethyl-3-Chloro-4-Hydroxyphenyl)-Anthranilic Acid beta-glucuronidase
   Water + N-(2-Hydroxymethyl-3-Chloro-4-Hydroxyphenyl)-Anthranilic Acid -> D-glucuronate + proton + Tolfenamic Acid 2A  (cytosol)
   Genes: 488221.3.2270_56.peg

159. N-(2-Formyl-3-Chlorophenyl) Anthranilic Acid beta-glucuronidase
   Water + N-(2-Formyl-3-Chlorophenyl) Anthranilic Acid -> D-glucuronate + proton + Tolfenamic Acid 3  (cytosol)
   Genes: 488221.3.2270_56.peg

160. Tolfenamic Acid M4A beta-glucuronidase
   Water + Tolfenamic Acid M4A -> D-glucuronate + proton + Tolfenamic Acid 1A  (cytosol)
   Genes: 488221.3.2270_56.peg

161. N-(2-Methyl-3- Chloro-4-Hydroxyphenyl)-Anthranilic Acid beta-glucuronidase
   Water + N-(2-Methyl-3- Chloro-4-Hydroxyphenyl)-Anthranilic Acid -> D-glucuronate + proton + Tolfenamic Acid 1A  (cytosol)
   Genes: 488221.3.2270_56.peg

162. Tolfenamic Acid M5A beta-glucuronidase
   Water + Tolfenamic Acid M5A -> D-glucuronate + Tolfenamic Acid 1B  (cytosol)
   Genes: 488221.3.2270_56.peg

163. Tolfenamic Acid M5B beta-glucuronidase
   Water + Tolfenamic Acid M5B -> D-glucuronate + N-(2-Methyl-3-Chloro-5-Hydroxyphenyl)-Anthranilic Acid  (cytosol)
   Genes: 488221.3.2270_56.peg

164. N-(2-Methyl-3-Chloro-5-Hydroxyphenyl)-Anthranilic Acid beta-glucuronidase
   Water + N-(2-Methyl-3-Chloro-5-Hydroxyphenyl)-Anthranilic Acid -> D-glucuronate + proton + Tolfenamic Acid 1B  (cytosol)
   Genes: 488221.3.2270_56.peg

165. N-(2-Carboxy-3-Chlorophenyl)-Anthranilic Acid beta-glucuronidase
   Water + N-(2-Carboxy-3-Chlorophenyl)-Anthranilic Acid -> D-glucuronate + proton + Tolfenamic Acid 4  (cytosol)
   Genes: 488221.3.2270_56.peg

166. N-(2-Methyl-3-Chloro-4-Metoxyphenyl)-Anthranilic Acid beta-glucuronidase
   Water + N-(2-Methyl-3-Chloro-4-Metoxyphenyl)-Anthranilic Acid -> D-glucuronate + proton + Tolfenamic Acid 1X  (cytosol)
   Genes: 488221.3.2270_56.peg

167. Telmisartan Glucuronide beta-glucuronidase
   Water + Telmisartan Glucuronide -> D-glucuronate + proton + Telmisartan  (cytosol)
   Genes: 488221.3.2270_56.peg

168. Tolcapone N-Acetyl Amino Glucuronide beta-glucuronidase
   Water + Tolcapone N-Acetyl Amino Glucuronide -> D-glucuronate + Tolcapone N-Acetyl Amino Metabolite  (cytosol)
   Genes: 488221.3.2270_56.peg

169. Tolcapone Amine Glucuronide beta-glucuronidase
   Water + Tolcapone Amine Glucuronide -> D-glucuronate + Tolcapone Amine Derivative  (cytosol)
   Genes: 488221.3.2270_56.peg

170. Tolcapone 3-Beta-D-Glucuronide beta-glucuronidase
   Water + Tolcapone 3-Beta-D-Glucuronide -> D-glucuronate + Tolcapone  (cytosol)
   Genes: 488221.3.2270_56.peg

171. Tempol 1-O-Glucuronide And 4-O-Glucoside beta-glucuronidase
   Water + Tempol 1-O-Glucuronide And 4-O-Glucoside -> D-glucuronate + proton + Tempol 4-O-Glucoside  (cytosol)
   Genes: 488221.3.2270_56.peg

172. Tempol 4-O-Glucuronide beta-glucuronidase
   Water + Tempol 4-O-Glucuronide -> D-glucuronate + proton + Tempol Hydroxylamine  (cytosol)
   Genes: 488221.3.2270_56.peg

173. thiomethyl-sulphoxide-acetaminophen-glucuronide beta-glucuronidase
   Water + thiomethyl-sulphoxide-acetaminophen-glucuronide -> D-glucuronate + thiomethyl-sulphoxide-conjugate-acetaminophen  (cytosol)
   Genes: 488221.3.2270_56.peg

174. Eltrombopag M3 (Glucuronide Conjugate) beta-glucuronidase
   2 S-Adenosyl-L-homocysteine + Eltrombopag M3 (Glucuronide Conjugate) + 4 proton + 2 Nicotinamide adenine dinucleotide - reduced -> 2 S-Adenosyl-L-methionine + D-glucuronate + 2 Nicotinamide adenine dinucleotide + Sb-611855 (Intermediate Of M3)  (cytosol)
   Genes: 488221.3.2270_56.peg

175. glucuronide-conjugate of 3-methoxy-acetaminophen beta-glucuronidase
   S-Adenosyl-L-methionine + glucuronide-conjugate of 3-methoxy-acetaminophen + Water -> 3-methoxy-acetaminophen + S-Adenosyl-L-homocysteine + D-glucuronate + proton  (cytosol)
   Genes: 488221.3.2270_56.peg

Genes: 488221.3.2270_56.peg, 488221.3.698.peg, 488221.3.1418.peg, 488221.3.912.peg, 488221.3.726_8.peg

Subsystem: Drug metabolism